Bile acid biosynthesis in Scophthalmus maximus

Class: Lipid metabolism. Proteins placed by automatic annotation (unreviewed entries).

Other members. Genes: SMAX5B_016289 (A0A2U9BLB6)
